1-deoxy-D-xylulose 5-phosphate biosynthesis in Rhizobacter gummiphilus

Class: Metabolic intermediate biosynthesis. Proteins placed by automatic annotation (unreviewed entries).

Sub-pathway: 1-deoxy-D-xylulose 5-phosphate from D-glyceraldehyde 3-phosphate and pyruvate
Step 1 of 1: 1-deoxy-D-xylulose-5-phosphate synthase (EC 2.2.1.7). Genes: dxs (A4W93_19415, A0A1W6LCB2)
  D-glyceraldehyde 3-phosphate + pyruvate + H(+) = 1-deoxy-D-xylulose 5-phosphate + CO2 [RHEA:12605]
